Glycerophospholipid metabolism in Barnesiella intestinihominis ERR2230085
Subsystem of AGORA2 Barnesiella intestinihominis ERR2230085, a genome-scale metabolic model of Barnesiella intestinihominis ERR2230085, version 2.01. It holds 103 reactions and 14 genes.

reaction | equation | compartment | EC | gene rule | PMID
1-tetradecanoyl-sn-glycerol 3-phosphate O-acyltransferase (n-C12:0) | 1-acyl-sn-glycerol 3-phosphate(2-) + Dodecanoyl-ACP (n-C12:0ACP) => acyl carrier protein + 1,2-didodecanoyl-sn-glycerol 3-phosphate | cytosol | 2.3.1.51 | ERR2230085.contigs.RAST.CDS.2633 | -
2-methylbutanoyl-CoA[acyl-carrier-protein] transferase | 2-methylbutanoyl-CoA(4-) + acyl carrier protein <=> 2-methylbutanoyl-ACP,2-methylbutyryl-ACP + CoA | cytosol | 2.3.1.180 | ERR2230085.contigs.RAST.CDS.1986 | -
14-methyl-hexa-decanoyl-ACP[acyl-carrier-protein] transferase | 14-methyl-hexa-decanoyl-ACP + CoA <=> acyl carrier protein + fa12coa,Anteiso-C17:0 CoA Anteisoheptadecanoyl-CoA | cytosol | 2.3.1.180 | ERR2230085.contigs.RAST.CDS.1986 | -
12-methyl-tetra-decanoyl-ACP[acyl-carrier-protein] transferase | 12-methyl-tetra-decanoyl-ACP + CoA <=> acyl carrier protein + fa4coa,Anteiso-C15:0 CoA Anteisopentadecanoyl-CoA | cytosol | 2.3.1.180 | ERR2230085.contigs.RAST.CDS.1986 | -
2-methylpropionyl-CoA[acyl-carrier-protein] transferase | acyl carrier protein + isobutyryl-CoA(4-) <=> 2-methylpropionyl-ACP,isobutyryl-ACP + CoA | cytosol | 2.3.1.180 | ERR2230085.contigs.RAST.CDS.1986 | -
14-methyl-pentadecanoyl-ACP[acyl-carrier-protein] transferase | 14-methyl-pentadecanoyl-ACP + CoA <=> acyl carrier protein + fa6coa,Iso-C16:0 CoA Isohexadecanoyl-CoA | cytosol | 2.3.1.180 | ERR2230085.contigs.RAST.CDS.1986 | -
15-methyl-hexa-decanoyl-ACP[acyl-carrier-protein] transferase | 15-methyl-hexa-decanoyl-ACP + CoA <=> acyl carrier protein + fa11coa, Iso-C17:0 CoA Isoheptadecanoyl-CoA | cytosol | 2.3.1.180 | ERR2230085.contigs.RAST.CDS.1986 | -
13-methyl-tetra-decanoyl-ACP[acyl-carrier-protein] transferase | 13-methyl-tetra-decanoyl-ACP + CoA <=> acyl carrier protein + fa3coa,Iso-C15:0 CoA Isopentadecanoyl-CoA | cytosol | 2.3.1.180 | ERR2230085.contigs.RAST.CDS.1986 | -
12-methyl-tridecanoyl-ACP[acyl-carrier-protein] transferase | 12-methyl-tridecanoyl-ACP + CoA <=> acyl carrier protein + fa1coa,Iso-C14:0 CoA Isotetradecanoyl-CoA | cytosol | 2.3.1.180 | ERR2230085.contigs.RAST.CDS.1986 | -
3-methylbutanoyl-CoA[acyl-carrier-protein] transferase | acyl carrier protein + Isovaleryl-CoA <=> 3-methylbutanoyl-ACP,isovaleryl-ACP + CoA | cytosol | 2.3.1.180 | ERR2230085.contigs.RAST.CDS.1986 | -
hexadecanoyl-ACP[acyl-carrier-protein] transferase | CoA + Palmitoyl-ACP (n-C16:0ACP) <=> acyl carrier protein + Palmitoyl-CoA (n-C16:0CoA) | cytosol | 2.3.1.180 | ERR2230085.contigs.RAST.CDS.1986 | -
stearyl-ACP[acyl-carrier-protein] transferase | CoA + Octadecanoyl-ACP (n-C18:0ACP) <=> acyl carrier protein + Stearoyl-CoA (n-C18:0CoA) | cytosol | 2.3.1.180 | ERR2230085.contigs.RAST.CDS.1986 | -
tetradecanoyl-ACP[acyl-carrier-protein] transferase | CoA + Myristoyl-ACP (n-C14:0ACP) <=> acyl carrier protein + Tetradecanoyl-CoA (n-C14:0CoA) | cytosol | 2.3.1.180 | ERR2230085.contigs.RAST.CDS.1986 | -
myristoyl-1-acylglycerol-3-phosphate O-acyltransferase | 1-tetradecanoyl-sn-glycerol 3-phosphate + Tetradecanoyl-CoA (n-C14:0CoA) => CoA + 1,2-ditetradecanoyl-sn-glycerol 3-phosphate | cytosol | 2.3.1.51 | ERR2230085.contigs.RAST.CDS.2633 | -
CDP-diacylglycerol synthetase (n-C14:0) | CTP + H+ + 1,2-ditetradecanoyl-sn-glycerol 3-phosphate => CDP-1,2-ditetradecanoylglycerol + Diphosphate | cytosol | 2.7.7.41 | ERR2230085.contigs.RAST.CDS.871 | -
Phosphatidylserine syntase (n-C14:0) | CDP-1,2-ditetradecanoylglycerol + L-serine => CMP + H+ + phosphatidylserine (ditetradecanoyl, n-C14:0) | cytosol | 2.7.8.8 | ERR2230085.contigs.RAST.CDS.1877 | -
Phosphatidylserine decarboxylase (n-C14:0) | H+ + phosphatidylserine (ditetradecanoyl, n-C14:0) => CO2 + phosphatidylethanolamine (ditetradecanoyl, n-C14:0) | cytosol | 4.1.1.65 | ERR2230085.contigs.RAST.CDS.1878 | -
stearoyl-1-acylglycerol-3-phosphate O-acyltransferase | 1-octadecanoyl-sn-glycerol 3-phosphate + Stearoyl-CoA (n-C18:0CoA) => CoA + 1,2-dioctadecanoyl-sn-glycerol 3-phosphate | cytosol | 2.3.1.51 | ERR2230085.contigs.RAST.CDS.2633 | -
CDP-diacylglycerol synthetase (n-C18:0) | CTP + H+ + 1,2-dioctadecanoyl-sn-glycerol 3-phosphate => CDP-1,2-dioctadecanoylglycerol + Diphosphate | cytosol | 2.7.7.41 | ERR2230085.contigs.RAST.CDS.871 | -
Phosphatidylglycerol synthase (n-C18:0) | CDP-1,2-dioctadecanoylglycerol + Glycerol 3-phosphate => CMP + H+ + Phosphatidylglycerophosphate (dioctadecanoyl, n-C18:0) | cytosol | 2.7.8.5 | - | -
phosphatidylglycerol phosphate phosphatase (n-C18:0) | H2O + Phosphatidylglycerophosphate (dioctadecanoyl, n-C18:0) => Phosphatidylglycerol (dioctadecanoyl, n-C18:0) + phosphate | cytosol | 3.1.3.27 | - | -
stearoyl-cardiolipin synthase | 2 Phosphatidylglycerol (dioctadecanoyl, n-C18:0) <=> cardiolipin (tetraoctadecanoyl, n-C18:0) + Glycerol | cytosol | 2.7.8.- | ERR2230085.contigs.RAST.CDS.1221 | -
myristoyl-cardiolipin synthase | 2 Phosphatidylglycerol (ditetradecanoyl, n-C14:0) <=> cardiolipin (tetratetradecanoyl, n-C14:0) + Glycerol | cytosol | 2.7.8.- | ERR2230085.contigs.RAST.CDS.1221 | -
palmitoyl-cardiolipin synthase | 2 Phosphatidylglycerol (dihexadecanoyl, n-C16:0) <=> cardiolipin (tetrahexadecanoyl, n-C16:0) + Glycerol | cytosol | 2.7.8.- | ERR2230085.contigs.RAST.CDS.1221 | -
anteisopentadecanoyl-cardiolipin synthase | 2 Phosphatidylglycerol (12-methyl-tetradecanoyl, anteiso-C15) <=> cardiolipin (12-methyl-tetradecanoyl, anteiso-C15) + Glycerol | cytosol | 2.7.8.- | ERR2230085.contigs.RAST.CDS.1221 | -
anteisoheptadecanoyl-cardiolipin synthase | 2 Phosphatidylglycerol (14-methyl-hexadecanoyl, anteiso-C17) <=> cardiolipin (14-methyl-hexadecanoyl, anteiso-C17) + Glycerol | cytosol | 2.7.8.- | ERR2230085.contigs.RAST.CDS.1221 | -
isotetradecanoyl-cardiolipin synthase | 2 Phosphatidylglycerol (12-methyltridecanoyl, iso-C14) <=> cardiolipin (12-methyl-tridecanoyl, iso-C14) + Glycerol | cytosol | 2.7.8.- | ERR2230085.contigs.RAST.CDS.1221 | -
isopentadecanoyl-cardiolipin synthase | 2 Phosphatidylglycerol (13-methyltetradecanoyl, iso-C15) <=> cardiolipin (13-methyl-tetradecanoyl, iso-C15) + Glycerol | cytosol | 2.7.8.- | ERR2230085.contigs.RAST.CDS.1221 | -
isohexadecanoyl-cardiolipin synthase | 2 Phosphatidylglycerol (14-methylpentadecanoyl, iso-C16) <=> cardiolipin (14-methyl-pentadecanoyl, iso-C16) + Glycerol | cytosol | 2.7.8.- | ERR2230085.contigs.RAST.CDS.1221 | -
isoheptadecanoyl-cardiolipin synthase | 2 Phosphatidylglycerol (15-methyl-hexadecanoyl, iso-C17) <=> cardiolipin (15-methyl-hexadecanoyl, iso-C17) + Glycerol | cytosol | 2.7.8.- | ERR2230085.contigs.RAST.CDS.1221 | -
Phosphatidylserine syntase (n-C18:0) | CDP-1,2-dioctadecanoylglycerol + L-serine => CMP + H+ + phosphatidylserine (dioctadecanoyl, n-C18:0) | cytosol | 2.7.8.8 | ERR2230085.contigs.RAST.CDS.1877 | -
Phosphatidylserine decarboxylase (n-C18:0) | H+ + phosphatidylserine (dioctadecanoyl, n-C18:0) => CO2 + phosphatidylethanolamine (dioctadecanoyl, n-C18:0) | cytosol | 4.1.1.65 | ERR2230085.contigs.RAST.CDS.1878 | -
palmitoyl-1-acylglycerol-3-phosphate O-acyltransferase | 1-hexadecanoyl-sn-glycerol 3-phosphate + Palmitoyl-CoA (n-C16:0CoA) => CoA + 1,2-dihexadecanoyl-sn-glycerol 3-phosphate | cytosol | 2.3.1.51 | ERR2230085.contigs.RAST.CDS.2633 | -
CDP-diacylglycerol synthetase (n-C16:0) | CTP + H+ + 1,2-dihexadecanoyl-sn-glycerol 3-phosphate => CDP-1,2-dihexadecanoylglycerol + Diphosphate | cytosol | 2.7.7.41 | ERR2230085.contigs.RAST.CDS.871 | -
Phosphatidylserine syntase (n-C16:0) | CDP-1,2-dihexadecanoylglycerol + L-serine => CMP + H+ + phosphatidylserine (dihexadecanoyl, n-C16:0) | cytosol | 2.7.8.8 | ERR2230085.contigs.RAST.CDS.1877 | -
Phosphatidylserine decarboxylase (n-C16:0) | H+ + phosphatidylserine (dihexadecanoyl, n-C16:0) => CO2 + phosphatidylethanolamine (dihexadecanoyl, n-C16:0) | cytosol | 4.1.1.65 | ERR2230085.contigs.RAST.CDS.1878 | -
isotetradecanoyl-1-acylglycerol-3-phosphate O-acyltransferase | 1-isotetradecanoyl-sn-glycerol 3-phosphate (12-methyl-tridecanoyl, iso-C14) + fa1coa,Iso-C14:0 CoA Isotetradecanoyl-CoA => CoA + H+ + 1,2-diisotetradecanoyl-sn-glycerol 3-phosphate (12-methyl-tridecanoyl, iso-C14) | cytosol | 2.3.1.51 | ERR2230085.contigs.RAST.CDS.2633 | -
isotetradecanoyl-phosphatidate cytidylyltransferase | CTP + H+ + 1,2-diisotetradecanoyl-sn-glycerol 3-phosphate (12-methyl-tridecanoyl, iso-C14) => CDP-1,2-diisotetradecanoylglycerol (12-methyl-tridecanoyl, iso-C14) + Diphosphate | cytosol | 2.7.7.41 | ERR2230085.contigs.RAST.CDS.871 | -
isotetradecanoyl-CDPdiacylglycerol-serine O-phosphatidyltransferase | CDP-1,2-diisotetradecanoylglycerol (12-methyl-tridecanoyl, iso-C14) + L-serine => CMP + H+ + Phosphatidylserine (12-methyl-tridecanoyl, iso-C14) | cytosol | 2.7.8.8 | ERR2230085.contigs.RAST.CDS.1877 | -
isotetradecanoyl-phosphatidylserine decarboxylase | H+ + Phosphatidylserine (12-methyl-tridecanoyl, iso-C14) => CO2 + Phosphatidylethanolamine (12-methyl-tridecanoyl, iso-C14) | cytosol | 4.1.1.65 | ERR2230085.contigs.RAST.CDS.1878 | -
isopentadecanoyl-1-acylglycerol-3-phosphate O-acyltransferase | 1-isopentadecanoyl-sn-glycerol 3-phosphate (13-methyl-tetradecanoyl, iso-C15) + fa3coa,Iso-C15:0 CoA Isopentadecanoyl-CoA => CoA + H+ + 1,2-diisopentadecanoyl-sn-glycerol 3-phosphate (13-methyl-tetradecanoyl, iso-C15) | cytosol | 2.3.1.51 | ERR2230085.contigs.RAST.CDS.2633 | -
isopentadecanoyl-phosphatidate cytidylyltransferase | CTP + H+ + 1,2-diisopentadecanoyl-sn-glycerol 3-phosphate (13-methyl-tetradecanoyl, iso-C15) => CDP-1,2-diisopentadecanoylglycerol (13-methyl-tetradecanoyl, iso-C15) + Diphosphate | cytosol | 2.7.7.41 | ERR2230085.contigs.RAST.CDS.871 | -
isopentadecanoyl-CDPdiacylglycerol-serine O-phosphatidyltransferase | CDP-1,2-diisopentadecanoylglycerol (13-methyl-tetradecanoyl, iso-C15) + L-serine => CMP + H+ + Phosphatidylserine (13-methyl-tetradecanoyl, iso-C15) | cytosol | 2.7.8.8 | ERR2230085.contigs.RAST.CDS.1877 | -
isopentadecanoyl-phosphatidylserine decarboxylase | H+ + Phosphatidylserine (13-methyl-tetradecanoyl, iso-C15) => CO2 + Phosphatidylethanolamine (13-methyl-tetradecanoyl, iso-C15) | cytosol | 4.1.1.65 | ERR2230085.contigs.RAST.CDS.1878 | -
isoheptadecanoyl-1-acylglycerol-3-phosphate O-acyltransferase | 1-isoheptadecanoyl-sn-glycerol 3-phosphate (15-methyl-hexadecanoyl, iso-C17) + fa11coa, Iso-C17:0 CoA Isoheptadecanoyl-CoA => CoA + 1,2-diisoheptadecanoyl-sn-glycerol 3-phosphate (15-methyl-hexadecanoyl, iso-C17) | cytosol | 2.3.1.51 | ERR2230085.contigs.RAST.CDS.2633 | -
isoheptadecanoyl-phosphatidate cytidylyltransferase | CTP + H+ + 1,2-diisoheptadecanoyl-sn-glycerol 3-phosphate (15-methyl-hexadecanoyl, iso-C17) => CDP-1,2-diisoheptadecanoylglycerol (15-methyl-hexadecanoyl, iso-C17) + Diphosphate | cytosol | 2.7.7.41 | ERR2230085.contigs.RAST.CDS.871 | -
isoheptadecanoyl-CDPdiacylglycerolsn-glycerol-3-phosphate 3-phosphatidyltransferase | CDP-1,2-diisoheptadecanoylglycerol (15-methyl-hexadecanoyl, iso-C17) + Glycerol 3-phosphate => CMP + H+ + Phosphatidylglycerophosphate (15-methyl-hexadecanoyl, iso-C17) | cytosol | 2.7.8.5 | - | -
isoheptadecanoyl-Phosphatidylglycerophosphate phosphohydrolase | H2O + Phosphatidylglycerophosphate (15-methyl-hexadecanoyl, iso-C17) => Phosphatidylglycerol (15-methyl-hexadecanoyl, iso-C17) + phosphate | cytosol | 3.1.3.27 | - | -
isoheptadecanoyl-CDPdiacylglycerol-serine O-phosphatidyltransferase | CDP-1,2-diisoheptadecanoylglycerol (15-methyl-hexadecanoyl, iso-C17) + L-serine => CMP + H+ + Phosphatidylserine (15-methyl-hexadecanoyl, iso-C17) | cytosol | 2.7.8.8 | ERR2230085.contigs.RAST.CDS.1877 | -
isoheptadecanoyl-phosphatidylserine decarboxylase | H+ + Phosphatidylserine (15-methyl-hexadecanoyl, iso-C17) => CO2 + Phosphatidylethanolamine (15-methyl-hexadecanoyl, iso-C17) | cytosol | 4.1.1.65 | ERR2230085.contigs.RAST.CDS.1878 | -
isoheptadecanoyl-glycerol-3-phosphate O-acyltransferase | Glycerol 3-phosphate + fa11coa, Iso-C17:0 CoA Isoheptadecanoyl-CoA => 1-isoheptadecanoyl-sn-glycerol 3-phosphate (15-methyl-hexadecanoyl, iso-C17) + CoA | cytosol | 2.3.1.15 | - | -
isohexadecanoyl-1-acylglycerol-3-phosphate O-acyltransferase | 1-isohexadecanoyl-sn-glycerol 3-phosphate (14-methyl-pentadecanoyl, iso-C16) + fa6coa,Iso-C16:0 CoA Isohexadecanoyl-CoA => CoA + H+ + 1,2-diisohexadecanoyl-sn-glycerol 3-phosphate (14-methyl-pentadecanoyl, iso-C16) | cytosol | 2.3.1.51 | ERR2230085.contigs.RAST.CDS.2633 | -
isohexadecanoyl-phosphatidate cytidylyltransferase | CTP + H+ + 1,2-diisohexadecanoyl-sn-glycerol 3-phosphate (14-methyl-pentadecanoyl, iso-C16) => CDP-1,2-diisohexadecanoylglycerol (14-methyl-pentadecanoyl, iso-C16) + Diphosphate | cytosol | 2.7.7.41 | ERR2230085.contigs.RAST.CDS.871 | -
isohexadecanoyl-CDPdiacylglycerol-serine O-phosphatidyltransferase | CDP-1,2-diisohexadecanoylglycerol (14-methyl-pentadecanoyl, iso-C16) + L-serine => CMP + H+ + Phosphatidylserine (14-methyl-pentadecanoyl, iso-C16) | cytosol | 2.7.8.8 | ERR2230085.contigs.RAST.CDS.1877 | -
isohexadecanoyl-phosphatidylserine decarboxylase | H+ + Phosphatidylserine (14-methyl-pentadecanoyl, iso-C16) => CO2 + Phosphatidylethanolamine (14-methyl-pentadecanoyl, iso-C16) | cytosol | 4.1.1.65 | ERR2230085.contigs.RAST.CDS.1878 | -
anteisopentadecanoyl-1-acylglycerol-3-phosphate O-acyltransferase | 1-anteisopentadecanoyl-sn-glycerol 3-phosphate (12-methyl-tetradecanoyl, anteiso-C15) + fa4coa,Anteiso-C15:0 CoA Anteisopentadecanoyl-CoA => CoA + H+ + 1,2-dianteisopentadecanoyl-sn-glycerol 3-phosphate (12-methyl-tetradecanoyl, anteiso-C15) | cytosol | 2.3.1.51 | ERR2230085.contigs.RAST.CDS.2633 | -
anteisopentadecanoyl-phosphatidate cytidylyltransferase | CTP + H+ + 1,2-dianteisopentadecanoyl-sn-glycerol 3-phosphate (12-methyl-tetradecanoyl, anteiso-C15) => CDP-1,2-dianteisopentadecanoylglycerol (12-methyl-tetradecanoyl, anteiso-C15) + Diphosphate | cytosol | 2.7.7.41 | ERR2230085.contigs.RAST.CDS.871 | -
anteisopentadecanoyl-CDPdiacylglycerol-serine O-phosphatidyltransferase | CDP-1,2-dianteisopentadecanoylglycerol (12-methyl-tetradecanoyl, anteiso-C15) + L-serine => CMP + H+ + Phosphatidylserine (12-methyl-tetradecanoyl, anteiso-C15) | cytosol | 2.7.8.8 | ERR2230085.contigs.RAST.CDS.1877 | -
anteisopentadecanoyl-phosphatidylserine decarboxylase | H+ + Phosphatidylserine (12-methyl-tetradecanoyl, anteiso-C15) => CO2 + Phosphatidylethanolamine (12-methyl-tetradecanoyl, anteiso-C15) | cytosol | 4.1.1.65 | ERR2230085.contigs.RAST.CDS.1878 | -
anteisoheptadecanoyl-1-acylglycerol-3-phosphate O-acyltransferase | 1-anteisoheptadecanoyl-sn-glycerol 3-phosphate (14-methyl-hexadecanoyl, anteiso-C17) + fa12coa,Anteiso-C17:0 CoA Anteisoheptadecanoyl-CoA => CoA + 1,2-dianteisoheptadecanoyl-sn-glycerol 3-phosphate (14-methyl-hexadecanoyl, anteiso-C17) | cytosol | 2.3.1.51 | ERR2230085.contigs.RAST.CDS.2633 | -
anteisoheptadecanoyl-phosphatidate cytidylyltransferase | CTP + H+ + 1,2-dianteisoheptadecanoyl-sn-glycerol 3-phosphate (14-methyl-hexadecanoyl, anteiso-C17) => CDP-1,2-dianteisoheptadecanoylglycerol (14-methyl-hexadecanoyl, anteiso-C17) + Diphosphate | cytosol | 2.7.7.41 | ERR2230085.contigs.RAST.CDS.871 | -
anteisoheptadecanoyl-CDPdiacylglycerolsn-glycerol-3-phosphate 3-phosphatidyltransferase | CDP-1,2-dianteisoheptadecanoylglycerol (14-methyl-hexadecanoyl, anteiso-C17) + Glycerol 3-phosphate => CMP + H+ + Phosphatidylglycerophosphate (14-methyl-hexadecanoyl, anteiso-C17) | cytosol | 2.7.8.5 | - | -
anteisoheptadecanoyl-Phosphatidylglycerophosphate phosphohydrolase | H2O + Phosphatidylglycerophosphate (14-methyl-hexadecanoyl, anteiso-C17) => Phosphatidylglycerol (14-methyl-hexadecanoyl, anteiso-C17) + phosphate | cytosol | 3.1.3.27 | - | -
anteisoheptadecanoyl-CDPdiacylglycerol-serine O-phosphatidyltransferase | CDP-1,2-dianteisoheptadecanoylglycerol (14-methyl-hexadecanoyl, anteiso-C17) + L-serine => CMP + H+ + Phosphatidylserine (14-methyl-hexadecanoyl, anteiso-C17) | cytosol | 2.7.8.8 | ERR2230085.contigs.RAST.CDS.1877 | -
anteisoheptadecanoyl-phosphatidylserine decarboxylase | H+ + Phosphatidylserine (14-methyl-hexadecanoyl, anteiso-C17) => CO2 + Phosphatidylethanolamine (14-methyl-hexadecanoyl, anteiso-C17) | cytosol | 4.1.1.65 | ERR2230085.contigs.RAST.CDS.1878 | -
anteisoheptadecanoyl-glycerol-3-phosphate O-acyltransferase | fa12coa,Anteiso-C17:0 CoA Anteisoheptadecanoyl-CoA + Glycerol 3-phosphate => 1-anteisoheptadecanoyl-sn-glycerol 3-phosphate (14-methyl-hexadecanoyl, anteiso-C17) + CoA | cytosol | 2.3.1.15 | - | -
CDP-diacylglycerol synthetase (n-C12:0) | CTP + H+ + 1,2-didodecanoyl-sn-glycerol 3-phosphate => CDP-1,2-didodecanoylglycerol + Diphosphate | cytosol | 2.7.7.41 | ERR2230085.contigs.RAST.CDS.871 | -
Phosphatidylserine syntase (n-C12:0) | CDP-1,2-didodecanoylglycerol + L-serine => CMP + H+ + phosphatidylserine (didodecanoyl, n-C12:0) | cytosol | 2.7.8.8 | ERR2230085.contigs.RAST.CDS.1877 | -
Phosphatidylserine decarboxylase (n-C12:0) | H+ + phosphatidylserine (didodecanoyl, n-C12:0) => CO2 + phosphatidylethanolamine (didodecanoyl, n-C12:0) | cytosol | 4.1.1.65 | ERR2230085.contigs.RAST.CDS.1878 | -
1-tetradecanoyl-sn-glycerol 3-phosphate O-acyltransferase (n-C14:0) | 1-tetradecanoyl-sn-glycerol 3-phosphate + Myristoyl-ACP (n-C14:0ACP) => acyl carrier protein + 1,2-ditetradecanoyl-sn-glycerol 3-phosphate | cytosol | 2.3.1.51 | ERR2230085.contigs.RAST.CDS.2633 | -
1-tetradec-7-enoyl-sn-glycerol 3-phosphate O-acyltransferase (n-C14:1) | 1-tetradec-7-enoyl-sn-glycerol 3-phosphate + cis-tetradec-7-enoyl-[acyl-carrier protein] (n-C14:1) => acyl carrier protein + 1,2-ditetradec-7-enoyl-sn-glycerol 3-phosphate | cytosol | 2.3.1.51 | ERR2230085.contigs.RAST.CDS.2633 | -
CDP-diacylglycerol synthetase (n-C14:1) | CTP + H+ + 1,2-ditetradec-7-enoyl-sn-glycerol 3-phosphate => CDP-1,2-ditetradec-7-enoylglycerol + Diphosphate | cytosol | 2.7.7.41 | ERR2230085.contigs.RAST.CDS.871 | -
Phosphatidylserine syntase (n-C14:1) | CDP-1,2-ditetradec-7-enoylglycerol + L-serine => CMP + H+ + phosphatidylserine (ditetradec-7-enoyl, n-C14:1) | cytosol | 2.7.8.8 | ERR2230085.contigs.RAST.CDS.1877 | -
Phosphatidylserine decarboxylase (n-C14:1) | H+ + phosphatidylserine (ditetradec-7-enoyl, n-C14:1) => CO2 + phosphatidylethanolamine (ditetradec-7-enoyl, n-C14:1) | cytosol | 4.1.1.65 | ERR2230085.contigs.RAST.CDS.1878 | -
1-hexadecanoyl-sn-glycerol 3-phosphate O-acyltransferase (n-C16:0) | 1-hexadecanoyl-sn-glycerol 3-phosphate + Palmitoyl-ACP (n-C16:0ACP) => acyl carrier protein + 1,2-dihexadecanoyl-sn-glycerol 3-phosphate | cytosol | 2.3.1.51 | ERR2230085.contigs.RAST.CDS.2633 | -
1-hexadec-7-enoyl-sn-glycerol 3-phosphate O-acyltransferase (n-C16:1) | 1-hexadec-9-enoyl-sn-glycerol 3-phosphate + cis-hexadec-9-enoyl-[acyl-carrier protein] (n-C16:1) => acyl carrier protein + 1,2-dihexadec-9-enoyl-sn-glycerol 3-phosphate | cytosol | 2.3.1.51 | ERR2230085.contigs.RAST.CDS.2633 | -
CDP-diacylglycerol synthetase (n-C16:1) | CTP + H+ + 1,2-dihexadec-9-enoyl-sn-glycerol 3-phosphate => CDP-1,2-dihexadec-9-enoylglycerol + Diphosphate | cytosol | 2.7.7.41 | ERR2230085.contigs.RAST.CDS.871 | -
Phosphatidylserine syntase (n-C16:1) | CDP-1,2-dihexadec-9-enoylglycerol + L-serine => CMP + H+ + phosphatidylserine (dihexadec-9-enoyl, n-C16:1) | cytosol | 2.7.8.8 | ERR2230085.contigs.RAST.CDS.1877 | -
Phosphatidylserine decarboxylase (n-C16:1) | H+ + phosphatidylserine (dihexadec-9-enoyl, n-C16:1) => CO2 + phosphatidylethanolamine (dihexadec-9enoyl, n-C16:1) | cytosol | 4.1.1.65 | ERR2230085.contigs.RAST.CDS.1878 | -
1-octadecanoyl-sn-glycerol 3-phosphate O-acyltransferase (n-C18:0) | 1-octadecanoyl-sn-glycerol 3-phosphate + Octadecanoyl-ACP (n-C18:0ACP) => acyl carrier protein + 1,2-dioctadecanoyl-sn-glycerol 3-phosphate | cytosol | 2.3.1.51 | ERR2230085.contigs.RAST.CDS.2633 | -
1-octadec-7-enoyl-sn-glycerol 3-phosphate O-acyltransferase (n-C18:1) | 1-octadec-11-enoyl-sn-glycerol 3-phosphate + cis-octadec-11-enoyl-[acyl-carrier protein] (n-C18:1) => acyl carrier protein + 1,2-dioctadec-11-enoyl-sn-glycerol 3-phosphate | cytosol | 2.3.1.51 | ERR2230085.contigs.RAST.CDS.2633 | -
CDP-diacylglycerol synthetase (n-C18:1) | CTP + H+ + 1,2-dioctadec-11-enoyl-sn-glycerol 3-phosphate => CDP-1,2-dioctadec-11-enoylglycerol + Diphosphate | cytosol | 2.7.7.41 | ERR2230085.contigs.RAST.CDS.871 | -
Phosphatidylserine syntase (n-C18:1) | CDP-1,2-dioctadec-11-enoylglycerol + L-serine => CMP + H+ + phosphatidylserine (dioctadec-11-enoyl, n-C18:1) | cytosol | 2.7.8.8 | ERR2230085.contigs.RAST.CDS.1877 | -
Phosphatidylserine decarboxylase (n-C18:1) | H+ + phosphatidylserine (dioctadec-11-enoyl, n-C18:1) => CO2 + phosphatidylethanolamine (dioctadec-11-enoyl, n-C18:1) | cytosol | 4.1.1.65 | ERR2230085.contigs.RAST.CDS.1878 | -
diacylglycerol kinase (n-C12:0) | 1,2-Diacyl-sn-glycerol (didodecanoyl, n-C12:0) + ATP => ADP + H+ + 1,2-didodecanoyl-sn-glycerol 3-phosphate | cytosol | 2.7.1.107 | ERR2230085.contigs.RAST.CDS.977 | -
diacylglycerol kinase (n-C14:0) | 1,2-Diacyl-sn-glycerol (ditetradecanoyl, n-C14:0) + ATP => ADP + H+ + 1,2-ditetradecanoyl-sn-glycerol 3-phosphate | cytosol | 2.7.1.107 | ERR2230085.contigs.RAST.CDS.977 | -
diacylglycerol kinase (n-C14:1) | 1,2-Diacyl-sn-glycerol (ditetradec-7-enoyl, n-C14:1) + ATP => ADP + H+ + 1,2-ditetradec-7-enoyl-sn-glycerol 3-phosphate | cytosol | 2.7.1.107 | ERR2230085.contigs.RAST.CDS.977 | -
diacylglycerol kinase (n-C16:0) | 1,2-Diacyl-sn-glycerol (dihexadecanoyl, n-C16:0) + ATP => ADP + H+ + 1,2-dihexadecanoyl-sn-glycerol 3-phosphate | cytosol | 2.7.1.107 | ERR2230085.contigs.RAST.CDS.977 | -
diacylglycerol kinase (n-C16:1) | 1,2-Diacyl-sn-glycerol (dihexadec-9-enoyl, n-C16:1) + ATP => ADP + H+ + 1,2-dihexadec-9-enoyl-sn-glycerol 3-phosphate | cytosol | 2.7.1.107 | ERR2230085.contigs.RAST.CDS.977 | -
diacylglycerol kinase (n-C18:0) | 1,2-Diacyl-sn-glycerol (dioctadecanoyl, n-C18:0) + ATP => ADP + H+ + 1,2-dioctadecanoyl-sn-glycerol 3-phosphate | cytosol | 2.7.1.107 | ERR2230085.contigs.RAST.CDS.977 | -
diacylglycerol kinase (n-C18:1) | 1,2-Diacyl-sn-glycerol (dioctadec-11-enoyl, n-C18:1) + ATP => ADP + H+ + 1,2-dioctadec-11-enoyl-sn-glycerol 3-phosphate | cytosol | 2.7.1.107 | ERR2230085.contigs.RAST.CDS.977 | -
Glycerophosphodiester Phosphodiesterase (Glycerophosphocholine) | sn-Glycero-3-phosphocholine + H2O => Choline + Glycerol 3-phosphate + H+ | cytosol | 3.1.4.2, 3.1.4.46 | ERR2230085.contigs.RAST.CDS.1909 or ERR2230085.contigs.RAST.CDS.2753 or ERR2230085.contigs.RAST.CDS.911 | -
Glycerol-3-Phosphate Dehydrogenase (NAD) | Glycerol 3-phosphate + NAD+ <=> Dihydroxyacetone phosphate + H+ + NADH | cytosol | 1.1.1.94 | ERR2230085.contigs.RAST.CDS.323 | -
Alkaline Phosphatase | Dihydroxyacetone phosphate + H2O => glycerone + phosphate | cytosol | 3.1.3.1 | ERR2230085.contigs.RAST.CDS.1263 or ERR2230085.contigs.RAST.CDS.691 or ERR2230085.contigs.RAST.CDS.1149 | -
glycerol-3-phosphate dehydrogenase (NADP) | Glycerol 3-phosphate + NADP+ => Dihydroxyacetone phosphate + H+ + NADPH | cytosol | 1.1.1.94 | ERR2230085.contigs.RAST.CDS.323 | -
Glycerophosphodiester phosphodiesterase (Glycerophosphoethanolamine) | sn-Glycero-3-phosphoethanolamine + H2O => Ethanolamine + Glycerol 3-phosphate + H+ | cytosol | 3.1.4.46 | ERR2230085.contigs.RAST.CDS.2753 or ERR2230085.contigs.RAST.CDS.911 or ERR2230085.contigs.RAST.CDS.1909 | -
Glycerophosphodiester phosphodiesterase (Glycerophosphoglycerol) | Glycerophosphoglycerol + H2O => Glycerol 3-phosphate + Glycerol + H+ | cytosol | 3.1.4.46 | ERR2230085.contigs.RAST.CDS.911 or ERR2230085.contigs.RAST.CDS.2753 or ERR2230085.contigs.RAST.CDS.1909 | -
anteisoheptadecanoyl-Diacylglycerol kinase | 1,2-Dianteisoheptadecanoyl-sn-glycerol + ATP => ADP + H+ + 1,2-dianteisoheptadecanoyl-sn-glycerol 3-phosphate (14-methyl-hexadecanoyl, anteiso-C17) | cytosol | 2.7.1.107 | ERR2230085.contigs.RAST.CDS.977 | -
anteisopentadecanoyl-Diacylglycerol kinase | 1,2-Dianteisopentadecanoyl-sn-glycerol + ATP => ADP + H+ + 1,2-dianteisopentadecanoyl-sn-glycerol 3-phosphate (12-methyl-tetradecanoyl, anteiso-C15) | cytosol | 2.7.1.107 | ERR2230085.contigs.RAST.CDS.977 | -
isoheptadecanoyl-Diacylglycerol kinase | 1,2-Diisoheptadecanoyl-sn-glycerol + ATP => ADP + H+ + 1,2-diisoheptadecanoyl-sn-glycerol 3-phosphate (15-methyl-hexadecanoyl, iso-C17) | cytosol | 2.7.1.107 | ERR2230085.contigs.RAST.CDS.977 | -
isohexadecanoyl-Diacylglycerol kinase | 1,2-Diisohexadecanoyl-sn-glycerol + ATP => ADP + H+ + 1,2-diisohexadecanoyl-sn-glycerol 3-phosphate (14-methyl-pentadecanoyl, iso-C16) | cytosol | 2.7.1.107 | ERR2230085.contigs.RAST.CDS.977 | -
isopentadecanoyl-Diacylglycerol kinase | 1,2-Diisopentadecanoyl-sn-glycerol + ATP => ADP + H+ + 1,2-diisopentadecanoyl-sn-glycerol 3-phosphate (13-methyl-tetradecanoyl, iso-C15) | cytosol | 2.7.1.107 | ERR2230085.contigs.RAST.CDS.977 | -
isotetradecanoyl-Diacylglycerol kinase | 1,2-Diisotetradecanoyl-sn-glycerol + ATP => ADP + H+ + 1,2-diisotetradecanoyl-sn-glycerol 3-phosphate (12-methyl-tridecanoyl, iso-C14) | cytosol | 2.7.1.107 | ERR2230085.contigs.RAST.CDS.977 | -

Genes: ERR2230085.contigs.RAST.CDS.1986, ERR2230085.contigs.RAST.CDS.2633, ERR2230085.contigs.RAST.CDS.1263, ERR2230085.contigs.RAST.CDS.691, ERR2230085.contigs.RAST.CDS.1149, ERR2230085.contigs.RAST.CDS.1221, ERR2230085.contigs.RAST.CDS.977, ERR2230085.contigs.RAST.CDS.871, ERR2230085.contigs.RAST.CDS.323, ERR2230085.contigs.RAST.CDS.1909, ERR2230085.contigs.RAST.CDS.2753, ERR2230085.contigs.RAST.CDS.911, ERR2230085.contigs.RAST.CDS.1878, ERR2230085.contigs.RAST.CDS.1877